Pathway: Glycerolipid metabolism - Anoplophora glabripennis (Asian longhorned beetle)
KEGG pathway agb00561
Organism: Anoplophora glabripennis (Asian longhorned beetle) (Eukaryotes > Animals > Insects > Coleoptera)
Derived from the reference map by orthology, which does not show that the pathway is active here.
Class: Metabolism > Lipid metabolism

Triacylglycerol biosynthesis (module M00089, complete in this genome)
Step 1: sn-Glycerol 3-phosphate => 1-Acyl-sn-glycerol 3-phosphate. sn-Glycerol 3-phosphate + Acyl-CoA <=> 1-Acyl-sn-glycerol 3-phosphate + CoA (R00851, EC 2.3.1.15). Catalysed by glycerol-3-phosphate O-acyltransferase 1/2: mino (108917145); glycerol-3-phosphate O-acyltransferase 3/4: Gpat4 (108904040).
Step 2: 1-Acyl-sn-glycerol 3-phosphate => Phosphatidate. Phosphatidate + CoA <=> 1-Acyl-sn-glycerol 3-phosphate + Acyl-CoA (R02241, EC 2.3.1.51). Catalysed by lysophosphatidate acyltransferase: Agpat1 (108912788); lysocardiolipin and lysophospholipid acyltransferase: 108906389; lysophosphatidic acid acyltransferase / lysophosphatidylinositol acyltransferase: 108915634.
Step 3: Phosphatidate => 1,2-Diacyl-sn-glycerol. Phosphatidate + H2O <=> 1,2-Diacyl-sn-glycerol + Orthophosphate (R02239, EC 3.1.3.4). Catalysed by phospholipid phosphatase: 108908455, 108913177; phosphatidate phosphatase LPIN: Lpin (108909763); diacylglycerol diphosphate phosphatase / phosphatidate phosphatase: 108917777.
Step 4: 1,2-Diacyl-sn-glycerol => Triacylglycerol. Triacylglycerol + CoA <=> 1,2-Diacyl-sn-glycerol + Acyl-CoA (R02251, EC 2.3.1.20). Catalysed by diacylglycerol O-acyltransferase 1: mdy (108912570).

Acylglycerol degradation (module M00098, complete in this genome)
Step 1: Triacylglycerol => 1,2-Diacyl-sn-glycerol. Triacylglycerol + H2O <=> 1,2-Diacyl-sn-glycerol + Fatty acid (R02250, EC 3.1.1.3). Catalysed by pancreatic triacylglycerol lipase: 108914461; pancreatic lipase-related protein 1: 108903435, 108908467.
Step 2: 1,2-Diacyl-sn-glycerol => 1-Acylglycerol. 1,2-Diacyl-sn-glycerol + H2O <=> 1-Acylglycerol + Fatty acid (R02687, EC 3.1.1.3). Catalysed by pancreatic triacylglycerol lipase: 108914461; pancreatic lipase-related protein 1: 108903435, 108908467.
Step 3: 1-Acylglycerol => Glycerol. 1-Acylglycerol + H2O <=> Glycerol + Fatty acid (R01351, EC 3.1.1.23). Catalysed by abhydrolase domain-containing protein 16A: 108915652.

Further reactions
- Glycerol => sn-Glycerol 3-phosphate. ATP + Glycerol <=> ADP + sn-Glycerol 3-phosphate (R00847, EC 2.7.1.30). Catalysed by glycerol kinase: mri (108909870), Gk1 (108910830), 108917470, 108917480.
- 1-Acylglycerol => 1-Acyl-sn-glycerol 3-phosphate. ATP + 1-Acylglycerol <=> ADP + 1-Acyl-sn-glycerol 3-phosphate (R02757, EC 2.7.1.94). Catalysed by acylglycerol kinase: Mulk (108911218).
- 1-Acylglycerol => 1,2-Diacyl-sn-glycerol. Acyl-CoA + 1-Acylglycerol <=> CoA + 1,2-Diacyl-sn-glycerol (R03755, EC 2.3.1.22). Catalysed by 2-acylglycerol O-acyltransferase 2: 108908643, 108908645, 108908646; 2-acylglycerol O-acyltransferase 1: 108908647, 108911489; DGAT1/2-independent enzyme synthesizing storage lipids: 108908674.
- 1,2-Diacyl-sn-glycerol => Phosphatidate. ATP + 1,2-Diacyl-sn-glycerol <=> ADP + Phosphatidate (R02240, EC 2.7.1.107). Catalysed by diacylglycerol kinase (ATP): 108905661, 108911012, Dgk (108912943), rdgA (108913671), Dgkepsilon (108913951).
- 1-Acylglycerol => 1,2-Diacyl-sn-glycerol. 2,3-Dehydroacyl-CoA + 1-Acylglycerol <=> CoA + 1,2-Diacyl-sn-glycerol (R03756, EC 2.3.1.22). Catalysed by 2-acylglycerol O-acyltransferase 2: 108908643, 108908645, 108908646; 2-acylglycerol O-acyltransferase 1: 108908647, 108911489; DGAT1/2-independent enzyme synthesizing storage lipids: 108908674.
- Glycerol <=> D-Glyceraldehyde. Glycerol + NAD+ <=> D-Glyceraldehyde + NADH + H+ (R01036, EC 1.1.1.21). Catalysed by aldehyde reductase: 108903570, 108903579, 108903590, 108903619, 108903791, 108903801, 108903987, 108904008, 108907773, 108909030.
- D-Glyceraldehyde <=> D-Glycerate. D-Glyceraldehyde + NAD+ + H2O <=> D-Glycerate + NADH + H+ (R01752, EC 1.2.1.3). Catalysed by aldehyde dehydrogenase (NAD+): 108906878, 108907702, 108907704, 108917895; aldehyde dehydrogenase family 7 member A1: Aldh7A1 (108903200).
- D-Glycerate => 2-Phospho-D-glycerate. D-Glycerate + ATP <=> 2-Phospho-D-glycerate + ADP (R08572, EC 2.7.1.165). Catalysed by glycerate 2-kinase: 108905380.
- Glycerol <=> D-Glyceraldehyde. Glycerol + NADP+ <=> D-Glyceraldehyde + NADPH + H+ (R01041, EC 1.1.1.2, 1.1.1.21). Catalysed by alcohol dehydrogenase (NADP+): 108904590, 108911709, 108914609, 108917639, 108917640, 108917641, 108917663, 108917680, 108917681, 108917682, 108917683, 108917689, 108917690, 108917691, 111691302, 111691720, 111691739; aldehyde reductase: 108903570, 108903579, 108903590, 108903619, 108903791, 108903801, 108903987, 108904008, 108907773, 108909030.

Modules complete in this genome
- Acylglycerol degradation (M00098)
- Triacylglycerol biosynthesis (M00089)
